Nitrogen metabolism - Aeromonas simiae
KEGG pathway asim00910
Organism: Aeromonas simiae (Prokaryotes > Bacteria > other Gammaproteobacteria > Aeromonas)
Derived from the reference map by orthology, which does not show that the pathway is active here.
Class: Metabolism > Energy metabolism

## Dissimilatory nitrate reduction, nitrate => ammonia (module M00530, complete in this genome)
(1) Nitrate => Nitrite. Nitrite + Acceptor + H2O <=> Nitrate + Reduced acceptor (R00798, EC 1.7.99.-). Catalysed by assimilatory nitrate reductase catalytic subunit: FE240_04525; nitrate reductase (cytochrome): napA (FE240_09915); nitrate reductase (cytochrome), electron transfer subunit: FE240_09900. Alternatively: 2 Ferrocytochrome + Nitrate <=> 2 Ferricytochrome + Nitrite + H2O (R03071, EC 1.9.6.1). Catalysed by nitrate reductase (cytochrome): napA.
(2) Nitrite => Ammonia. Ammonia + 3 NAD+ + 2 H2O <=> Nitrite + 3 NADH + 3 H+ (R00787, EC 1.7.1.15). Catalysed by nitrite reductase (NADH) large subunit: nirB (FE240_04550), nirB (FE240_16680); nitrite reductase (NADH) small subunit: nirD (FE240_04555), nirD (FE240_16685). Alternatively: Ammonia + 2 H2O + 6 Ferricytochrome c <=> Nitrite + 6 Ferrocytochrome c + 6 H+ (R05712, EC 1.7.2.2). Catalysed by nitrite reductase (cytochrome c-552): nrfA (FE240_06370).

## Further reactions
* Carbamoyl phosphate => Carbamate. ATP + Carbamate <=> ADP + Carbamoyl phosphate (R01395, EC 2.7.2.2). Catalysed by carbamate kinase: arcC (FE240_18500).
* Ammonia => L-Glutamine. ATP + L-Glutamate + Ammonia <=> ADP + Orthophosphate + L-Glutamine (R00253, EC 6.3.1.2). Catalysed by glutamine synthetase: FE240_00195, FE240_18215.
* L-Glutamate <=> Ammonia. L-Glutamate + NAD+ + H2O <=> 2-Oxoglutarate + Ammonia + NADH + H+ (R00243, EC 1.4.1.2). Catalysed by glutamate dehydrogenase: FE240_08375.
* L-Glutamate <=> Ammonia. L-Glutamate + NADP+ + H2O <=> 2-Oxoglutarate + Ammonia + NADPH + H+ (R00248, EC 1.4.1.13, 1.4.1.4). Catalysed by glutamate dehydrogenase (NADP+): FE240_09480; glutamate synthase (NADPH) large chain: gltB (FE240_10825); glutamate synthase (NADPH) small chain: FE240_10830.
* L-Glutamine => L-Glutamate. 2 L-Glutamate + NADP+ <=> L-Glutamine + 2-Oxoglutarate + NADPH + H+ (R00114, EC 1.4.1.13). Catalysed by glutamate synthase (NADPH) large chain: gltB; glutamate synthase (NADPH) small chain: FE240_10830.
* CO2 => HCO3-. HCO3- + H+ <=> CO2 + H2O (R10092, EC 4.2.1.1). Catalysed by carbonic anhydrase: FE240_16940; carbonic anhydrase: FE240_03360.
* Hydroxylamine => Ammonia. Ammonia + NAD+ + H2O <=> Hydroxylamine + NADH + H+ (R00143, EC 1.7.99.1). Catalysed by hydroxylamine reductase: hcp (FE240_12655).
* 2-Nitropropane => Nitrite. Ethylnitronate + Oxygen + Reduced FMN <=> Acetaldehyde + Nitrite + FMN + H2O (R00025, EC 1.13.12.16). Catalysed by nitronate monooxygenase: FE240_00895.

## Other genes on the map
* FE240_04535: ABC transporter substrate-binding protein [K15576]
* FE240_04540: ABC transporter permease [K15577]
* FE240_04545: ABC transporter ATP-binding protein [K15578; EC 7.3.2.4]

## Modules complete in this genome
* Dissimilatory nitrate reduction, nitrate => ammonia (M00530)
